A KEGG organism pathway
Organism: Streptosporangium roseum (Prokaryotes > Bacteria > Actinomycetota > Streptosporangium)
The steps and any description are KEGG's general ones. This genome's genes are matched to them by orthology.

Reactions:
- cis-4-Hydroxy-D-proline => 1-Pyrroline-4-hydroxy-2-carboxylate. cis-4-Hydroxy-D-proline + Acceptor <=> 1-Pyrroline-4-hydroxy-2-carboxylate + Reduced acceptor (R11428, EC 1.5.99.-). Catalysed by D-hydroxyproline dehydrogenase subunit beta: Sros_6008; D-hydroxyproline dehydrogenase subunit alpha: Sros_6006.
- 1-Pyrroline-4-hydroxy-2-carboxylate => 2,5-Dioxopentanoate. 1-Pyrroline-4-hydroxy-2-carboxylate + H2O <=> 2,5-Dioxopentanoate + Ammonia (R02280, EC 3.5.4.22). Catalysed by 1-pyrroline-4-hydroxy-2-carboxylate deaminase: Sros_6005.
- D-Arginine => D-Ornithine. D-Arginine + H2O <=> D-Ornithine + Urea (R02458, EC 3.5.3.10). Catalysed by guanidinobutyrase / D-arginase: Sros_1877.
- L-Alanine <=> D-Alanine (R00401, EC 5.1.1.1). Catalysed by alanine racemase: Sros_1141.
- D-Alanine => D-Alanyl-D-alanine. ATP + 2 D-Alanine <=> ADP + Orthophosphate + D-Alanyl-D-alanine (R01150, EC 6.3.2.4). Catalysed by D-alanine-D-alanine ligase: Sros_8008, Sros_9380.
- L-Aspartate <=> D-Aspartate (R00491, EC 5.1.1.13). Catalysed by aspartate racemase: Sros_4590.
- D-Glutamine => D-Glutamate. D-Glutamine + H2O <=> D-Glutamate + Ammonia (R01579, EC 3.5.1.2). Catalysed by phosphoribosylformylglycinamidine synthase subunit PurQ / glutaminase: Sros_8977.
- D-Glutamate => UDP-N-acetylmuramoyl-L-alanyl-D-glutamate. ATP + UDP-N-acetylmuramoyl-L-alanine + D-Glutamate <=> ADP + Orthophosphate + UDP-N-acetylmuramoyl-L-alanyl-D-glutamate (R02783, EC 6.3.2.9). Catalysed by UDP-N-acetylmuramoylalanine--D-glutamate ligase: Sros_2868.
- L-Glutamate <=> D-Glutamate (R00260, EC 5.1.1.3). Catalysed by glutamate racemase: Sros_1732.
- D-Phenylalanine => Phenylpyruvate. D-Phenylalanine + H2O + Quinone <=> Phenylpyruvate + Ammonia + Hydroquinone (R01374, EC 1.4.5.1). Catalysed by D-amino-acid dehydrogenase: Sros_2431, Sros_5199.
- L-Proline <=> D-Proline (R01255, EC 5.1.1.4). Catalysed by proline racemase: Sros_3503, Sros_5997, Sros_6004.
- LL-2,6-Diaminoheptanedioate <=> meso-2,6-Diaminoheptanedioate (R02735, EC 5.1.1.7). Catalysed by diaminopimelate epimerase: Sros_2235.
- meso-2,6-Diaminoheptanedioate => L-Lysine. meso-2,6-Diaminoheptanedioate <=> L-Lysine + CO2 (R00451, EC 4.1.1.20). Catalysed by diaminopimelate decarboxylase: Sros_0440, Sros_1637, Sros_3753, Sros_5579, Sros_8366.

Compounds on the reference map, across all species:
Pyruvate; L-Glutamate; 2-Oxoglutarate; Oxaloacetate; Glycine; L-Alanine; L-Lysine; L-Aspartate; L-Arginine; L-Glutamine; L-Serine; L-Methionine; L-Ornithine; L-Phenylalanine; Acetaldehyde; L-Cysteine; D-Alanine; Putrescine; L-Histidine; L-Proline; Phenylpyruvate; L-Threonine; D-Glutamate; D-Aspartate; 5-Aminopentanoate; 2,5-Dioxopentanoate; D-Ornithine; N-Acetyl-L-glutamate; LL-2,6-Diaminoheptanedioate; meso-2,6-Diaminoheptanedioate; UDP-N-acetylmuramoyl-L-alanyl-D-glutamate; D-Lysine; D-Serine; D-Proline; D-Arginine; D-Cysteine; D-Glutamine; D-Threonine; D-Methionine; D-Alanyl-D-alanine; 5-Amino-2-oxopentanoic acid; Hydroxyproline; 4-Methylthio-2-oxobutanoic acid; Bacitracin; Cadaverine; D-Lombricine; 5-Oxo-D-proline; D-Phenylalanine; N-Phospho-D-lombricine; 6-Amino-2-oxohexanoate; 2-Amino-4-oxopentanoic acid; cis-4-Hydroxy-D-proline; 1-Pyrroline-2-carboxylate; 5-Guanidino-2-oxopentanoate; 5-D-Glutamyl-D-glutamyl-peptide; (2R,4S)-2,4-Diaminopentanoate; O-D-Alanyl-poly(ribitol phosphate); 1-Pyrroline-4-hydroxy-2-carboxylate; D-Alanyl-alanyl-poly(glycerolphosphate); (2R,5S)-2,5-Diaminohexanoate; N-Acetyl-D-phenylalanine; 2-Amino-5-oxohexanoate; Linatine; 2-Oxo-4-hydroxy-5-aminovalerate; Pyrrole-2-carboxylate; D-Histidine; Staphylopine; (2S)-2-Amino-4-{[(1R)-1-carboxy-2-(1H-imidazol-4-yl)ethyl]amino}butanoate; N-Acetyl-D-glutamate

The pathway described above: D-Amino acid metabolism - Streptosporangium roseum
KEGG pathway sro00470
Class: Metabolism > Metabolism of other amino acids

Related pathways:
- Glycolysis / Gluconeogenesis; Citrate cycle (TCA cycle); Alanine, aspartate and glutamate metabolism; Glycine, serine and threonine metabolism; Cysteine and methionine metabolism; Lysine biosynthesis; Lysine degradation; Arginine and proline metabolism; Histidine metabolism; Phenylalanine metabolism; Peptidoglycan biosynthesis; Pyruvate metabolism
